KDO(2)-lipid A biosynthesis in Halomonas heilongjiangensis

Class: Glycolipid biosynthesis. Proteins placed by automatic annotation (unreviewed entries).

Sub-pathway: KDO(2)-lipid A from CMP-3-deoxy-D-manno-octulosonate and lipid IV(A)
Step 3 of 4: Kdo2-lipid IVA acyltransferase (EC 2.3.1.241). Genes: lpxL (C1H66_17065, A0A2N7TIJ5)
  an alpha-Kdo-(2->4)-alpha-Kdo-(2->6)-lipid IVA + a fatty acyl-[ACP] = an alpha-Kdo-(2->4)-alpha-Kdo-(2->6)-(acyl)-lipid IVA + holo-[ACP] [RHEA:69396]

Not placed at a step:
Other members. Genes: acpP (C1H66_17555, A0A2N7TI67)
